Organism: Aquilegia oxysepala
Source: MapMan bin assignment (PLAZA 5.0)

Actin connecting factor (2):
Aqoxy1G00500, Aqoxy2G00587

MapMan bin: Cytoskeleton organisation > nuclear dynamics > nuclear envelope to cytoskeleton bridging
Identifier: 20.4.1
Parent bin: Cytoskeleton organisation > nuclear dynamics
Child terms with annotated genes: Cytoskeleton organisation > nuclear dynamics > nuclear envelope to cytoskeleton bridging > actin cytoskeleton connecting factor (SINE) (2)
